cytokinins 7-N-glucoside biosynthesis

Organism: Arabidopsis thaliana Ler
Source: LerCyc enzyme list, placed on PMN pathways by enzyme name (computationally predicted pathway/genome database)

Identifier: PWY-2881
Synonyms: cytokinins conjugates biosynthesis
Pathway class: Cytokinin Biosynthesis; Metabolic Clusters
Evidence in the reference record: experimental
References: PMID 1534621, 15342621

Summary (from the reference record of this pathway):
Several types of cytokinins conjugation exist which render cytokinins inactive. When plants are subjected to high levels of cytokinin application, the major conjugate that forms is the 7-N-glucoside [PMID 15342621]. In contrast to the O-glucosides, the 7-N- and 9-N-glucosides are resistant to glucosidases [PMID 8235622], and this feature, together with their accimilation in the plant, has led to the suggestion that N-glucosylation is involved in detoxification [PMID 15342621].

Reaction steps:
1. UDP-α-D-glucose + trans-zeatin-O-glucoside => H+ + trans-zeatin-O-glucoside-7-N-glucoside + UDP (EC 2.4.1; RXN-4736)
   enzyme: trans-zeatin-O-glucoside UDP glycosyltransferase, encoded by GENE-AXX17_AT5G05390, GENE-AXX17_AT5G05360, GENE-AXX17_AT3G50330
2. UDP-α-D-glucose + cis-zeatin => H+ + cis-zeatin-7-N-glucoside + UDP (EC 2.4.1; RXN-4733)
   enzyme: UDP-glucose:cis-zeatin 7-N-glucosyltransferase, encoded by GENE-AXX17_AT5G05390, GENE-AXX17_AT5G05360, GENE-AXX17_AT3G50330
3. UDP-α-D-glucose + kinetin => H+ + kinetin-7-N-glucoside + UDP (EC 2.4.1; RXN-4731)
   enzyme: UDP-glucose:kinetin 7-N-glucosyltransferase, encoded by GENE-AXX17_AT5G05390, GENE-AXX17_AT5G05360, GENE-AXX17_AT3G50330
4. UDP-α-D-glucose + benzyladenine => H+ + benzyladenine-7-N-glucoside + UDP (EC 2.4.1; RXN-4729)
   enzyme: UDP-glucose:benzyladenine 7-N-glucosyltransferase, encoded by GENE-AXX17_AT5G05390, GENE-AXX17_AT5G05360, GENE-AXX17_AT3G50330
5. UDP-α-D-glucose + N6-dimethylallyladenine => H+ + isopentenyladenine-7-N-glucoside + UDP (EC 2.4.1; RXN-4727)
   enzyme: UDP-glucose:isopentenyladenine 7-N-glucosyltransferase, encoded by GENE-AXX17_AT5G05390, GENE-AXX17_AT5G05360, GENE-AXX17_AT3G50330
6. UDP-α-D-glucose + dihydrozeatin => H+ + dihydrozeatin-7-N-glucose + UDP (EC 2.4.1; RXN-4724)
   no enzyme is linked to this step in the database
7. UDP-α-D-glucose + trans-zeatin => H+ + trans-zeatin-7-N-glucoside + UDP (EC 2.4.1; RXN-4721)
   enzyme: UDP-glucose:trans-zeatin 7-N-glucosyltransferase, encoded by GENE-AXX17_AT5G05390, GENE-AXX17_AT5G05360, GENE-AXX17_AT3G50330

Genes (3): GENE-AXX17_AT5G05390, GENE-AXX17_AT5G05360, GENE-AXX17_AT3G50330
